Organism: Arenimonas fontis. Proteins placed by automatic annotation (unreviewed entries).

Sub-pathway: UDP-N-acetyl-alpha-D-glucosamine from N-acetyl-alpha-D-glucosamine 1-phosphate
Step 1 of 1: UDP-N-acetylglucosamine diphosphorylase (EC 2.7.7.23); glucosamine-1-phosphate N-acetyltransferase (EC 2.3.1.157). Genes: glmU (F0415_12400, A0A5B2Z501)
  N-acetyl-alpha-D-glucosamine 1-phosphate + UTP + H(+) = UDP-N-acetyl-alpha-D-glucosamine + diphosphate [RHEA:13509]
  alpha-D-glucosamine 1-phosphate + acetyl-CoA = N-acetyl-alpha-D-glucosamine 1-phosphate + CoA + H(+) [RHEA:13725]

Pathway: UDP-N-acetyl-alpha-D-glucosamine biosynthesis (nucleotide-sugar biosynthesis) in Arenimonas fontis.
